MapMan bin: RNA processing > organelle machinery > pre-RNA splicing
Species: Manihot esculenta
Database: MapMan bin assignment (MapMan store resource 540)
Identifier: 16.6.1
Parent bin: RNA processing > organelle machinery
Child terms with annotated genes: RNA processing > organelle machinery > pre-RNA splicing > plastidial RNA splicing (36); RNA processing > organelle machinery > pre-RNA splicing > mitochondrial RNA splicing (23)

RNA processing > organelle machinery > pre-RNA splicing > plastidial RNA splicing (36):
LOC110599659, LOC110600062, LOC110603159, LOC110603793, LOC110603824, LOC110604372, LOC110605144, LOC110605318, LOC110610062, LOC110611335, LOC110612859, LOC110614701, LOC110614703, LOC110614902, LOC110615293, LOC110615312, LOC110615725, LOC110615731, LOC110615738, LOC110616184, LOC110616806, LOC110616892, LOC110619210, LOC110620798, LOC110622432,
LOC110622738, LOC110622824, LOC110624893, LOC110627416, LOC110628166, LOC110629478, LOC110630190, LOC110630326, LOC110631280, manes.s113500, matK

RNA processing > organelle machinery > pre-RNA splicing > mitochondrial RNA splicing (23):
- LOC110599983 (pentatricopeptide repeat-containing protein At5g64320, mitochondrial)
- LOC110601957 (CRM-domain containing factor CFM9, mitochondrial)
- LOC110604218 (pentatricopeptide repeat-containing protein At1g66345, mitochondrial)
- LOC110605454 (RCC1 domain-containing protein RUG3, mitochondrial)
- LOC110605514 (uncharacterized CRM domain-containing protein At3g25440, chloroplastic)
- LOC110609909 (transcription termination factor MTERF4, chloroplastic)
- LOC110610786 (uncharacterized LOC110610786)
- LOC110611208 (CRS2-associated factor 2, mitochondrial)
- LOC110611267 (pentatricopeptide repeat-containing protein At3g61360)
- LOC110611420 (peptidyl-tRNA hydrolase, mitochondrial)
- LOC110613147 (CRM-domain containing factor CFM9, mitochondrial)
- LOC110613746 (pentatricopeptide repeat-containing protein At3g16010)
- LOC110616003 (CRS2-associated factor 1, mitochondrial)
- LOC110618786 (protein WHAT'S THIS FACTOR 9, mitochondrial)
- LOC110619525 (protein WHAT'S THIS FACTOR 9, mitochondrial)
- LOC110620200 (nuclear intron maturase 3, mitochondrial)
- LOC110622708 (DExH-box ATP-dependent RNA helicase DExH3)
- LOC110622789 (DEAD-box ATP-dependent RNA helicase 9, mitochondrial)
- LOC110622950 (nuclear intron maturase 4, mitochondrial)
- LOC110629941 (pentatricopeptide repeat-containing protein At1g06270)
- LOC110631411 (pentatricopeptide repeat-containing protein At1g74900, mitochondrial)
- manes.01g239600
- yp_009709937.1
